Organism: Apophysomyces ossiformis. Proteins placed by automatic annotation (unreviewed entries).

Member: glutamate synthase (NADH) (EC 1.4.1.14). Genes: GLT1_2 (EC973_002593, A0A8H7BSB0), GLT1_3 (EC973_007830, A0A8H7EU26)
  2 L-glutamate + NAD(+) = L-glutamine + 2-oxoglutarate + NADH + H(+) [RHEA:13753]
Member: glutamate synthase (NADPH) (EC 1.4.1.13); glutamate synthase (NADH) (EC 1.4.1.14). Genes: GLT1_1 (EC973_001520, A0A8H7ENG8)
  2 L-glutamate + NADP(+) = L-glutamine + 2-oxoglutarate + NADPH + H(+) [RHEA:15501]
  2 L-glutamate + NAD(+) = L-glutamine + 2-oxoglutarate + NADH + H(+) [RHEA:13753]

Pathway: nitrogen metabolism (energy metabolism) in Apophysomyces ossiformis.
